# Protein homeostasis > ubiquitin-proteasome system > membrane-associated protein degradation > ER-associated protein degradation (ERAD) > substrate extraction

Organism: Aquilegia oxysepala
Source: MapMan bin assignment (PLAZA 5.0)

Protein homeostasis > ubiquitin-proteasome system > membrane-associated protein degradation > ER-associated protein degradation (ERAD) > substrate extraction > substrate-to-CDC48 bridging factor (PUX1) (1):
Aqoxy5G03556

Protein homeostasis > ubiquitin-proteasome system > membrane-associated protein degradation > ER-associated protein degradation (ERAD) > substrate extraction > membrane protein retrotranslocase (DFM1) (2):
Aqoxy1G03597, Aqoxy7G03965

Identifier: 19.2.4.2.2
Parent bin: Protein homeostasis > ubiquitin-proteasome system > membrane-associated protein degradation > ER-associated protein degradation (ERAD)
Child terms with annotated genes: Protein homeostasis > ubiquitin-proteasome system > membrane-associated protein degradation > ER-associated protein degradation (ERAD) > substrate extraction > substrate-to-CDC48 bridging factor (PUX1) (1); Protein homeostasis > ubiquitin-proteasome system > membrane-associated protein degradation > ER-associated protein degradation (ERAD) > substrate extraction > membrane protein retrotranslocase (DFM1) (2)
